Organism: Hominimerdicola alba SY3. Proteins placed by automatic annotation (unreviewed entries).

Sub-pathway: L-asparagine from L-aspartate (ammonia route)
Step 1 of 1: aspartate--ammonia ligase (EC 6.3.1.1). Genes: asnA (RASY3_06605, A0A011V283)
  L-aspartate + NH4(+) + ATP = L-asparagine + AMP + diphosphate + H(+) [RHEA:11372]

Pathway: L-asparagine biosynthesis (amino-acid biosynthesis) in Hominimerdicola alba SY3.
